Organism: Micromonospora robiginosa. Proteins placed by automatic annotation (unreviewed entries).

Member: ribonucleoside-diphosphate reductase (EC 1.17.4.1). Genes: H1D33_23825 (A0A7L6B3Y5), H1D33_23830 (A0A7L6BF96)
  a 2'-deoxyribonucleoside 5'-diphosphate + [thioredoxin]-disulfide + H2O = a ribonucleoside 5'-diphosphate + [thioredoxin]-dithiol [RHEA:23252]

Pathway: DNA replication (genetic information processing) in Micromonospora robiginosa.
